MapMan bin: lipid metabolism
Species: Eucalyptus grandis
Database: MapMan bin assignment (MapMan 3, Phytozome 201)
Identifier: 11
Child terms with annotated genes: lipid metabolism > FA synthesis and FA elongation (127); lipid metabolism > FA desaturation (9); lipid metabolism > Phospholipid synthesis (50); lipid metabolism > TAG synthesis (4); lipid metabolism > glyceral metabolism (5); lipid metabolism > lipid transfer proteins etc (8); lipid metabolism > unassigned (1); lipid metabolism > 'exotics'(steroids, squalene etc) (106); lipid metabolism > lipid degradation (158); lipid metabolism > glycolipid synthesis (8); lipid metabolism (1); lipid metabolism (1); lipid metabolism (1); lipid metabolism (1); lipid metabolism (1); lipid metabolism (1); lipid metabolism (1); lipid metabolism (1); lipid metabolism (1); lipid metabolism (1); lipid metabolism (1); lipid metabolism (1); lipid metabolism (1); lipid metabolism (1); lipid metabolism (1); lipid metabolism (1); lipid metabolism (1); lipid metabolism (1); lipid metabolism (1); lipid metabolism (1); lipid metabolism (1); lipid metabolism (1); lipid metabolism (1); lipid metabolism (1); lipid metabolism (1); lipid metabolism (1); lipid metabolism (1); lipid metabolism (1); lipid metabolism (1); lipid metabolism (1); lipid metabolism (1); lipid metabolism (1); lipid metabolism (1); lipid metabolism (1); lipid metabolism (1); lipid metabolism (1); lipid metabolism (1); lipid metabolism (1); lipid metabolism (1); lipid metabolism (1); lipid metabolism (1)
Further genes annotated only to more specific terms: 517

Genes assigned to this bin (1):
- LOC104450248 (probable tetraacyldisaccharide 4'-kinase, mitochondrial)
